A KEGG organism pathway
Organism: Pectobacterium araliae (Prokaryotes > Bacteria > Enterobacteria > Pectobacterium)
Genes are placed on KEGG's reference pathway by orthology. The organism may not use every step.
Only part of this genome's gene assignments is listed here.

Reaction sequence 1:
1. L-Glutamate => gamma-L-Glutamyl-L-cysteine. ATP + L-Glutamate + L-Cysteine <=> ADP + Orthophosphate + gamma-L-Glutamyl-L-cysteine (R00894, EC 6.3.2.2). Catalysed by glutamate---cysteine ligase: gshA (PEC302110_29590).
2. gamma-L-Glutamyl-L-cysteine => Glutathione. ATP + gamma-L-Glutamyl-L-cysteine + Glycine <=> ADP + Orthophosphate + Glutathione (R00497, EC 6.3.2.3). Catalysed by glutathione synthase: gshB (PEC302110_05000).

Further reactions:
* 5-Oxoproline => L-Glutamate. ATP + 5-Oxoproline + 2 H2O <=> ADP + Orthophosphate + L-Glutamate (R00251, EC 3.5.2.9). Catalysed by 5-oxoprolinase (ATP-hydrolysing) subunit B: pxpB_1 (PEC302110_12060); 5-oxoprolinase (ATP-hydrolysing) subunit C: PEC302110_12070.
* NADPH + Glutathione disulfide => NADP+ + Glutathione. 2 Glutathione + NADP+ <=> Glutathione disulfide + NADPH + H+ (R00115, EC 1.8.1.7). Catalysed by glutathione reductase (NADPH): gorA (PEC302110_40070).
* Glutathione => Cys-Gly + L-Glutamate. Glutathione + H2O <=> Cys-Gly + L-Glutamate (R00494, EC 3.4.19.13). Catalysed by gamma-glutamyltranspeptidase / glutathione hydrolase: ggt_1 (PEC302110_25220), ggt_2 (PEC302110_39180).
* Cys-Gly => Glycine + L-Cysteine. Cys-Gly + H2O <=> L-Cysteine + Glycine (R00899, EC 3.4.11.1, 3.4.11.2, 3.4.11.23, 3.4.13.-). Catalysed by leucyl aminopeptidase: pepA (PEC302110_35900); aminopeptidase N: pepN (PEC302110_17880); dipeptidase D: pepD (PEC302110_30460); PepB aminopeptidase: pepB (PEC302110_28220).
* Glutathione + L-Amino acid => (5-L-Glutamyl)-L-amino acid + Cys-Gly. Glutathione + L-Amino acid <=> Cys-Gly + (5-L-Glutamyl)-L-amino acid (R01262, EC 2.3.2.2). Catalysed by gamma-glutamyltranspeptidase / glutathione hydrolase: ggt_1, ggt_2.
* R-S-Glutathione => R-S-Cysteinylglycine + L-Glutamate. R-S-Glutathione + H2O <=> R-S-Cysteinylglycine + L-Glutamate (R03916, EC 2.3.2.2). Catalysed by gamma-glutamyltranspeptidase / glutathione hydrolase: ggt_1, ggt_2.
* R-S-Cysteinylglycine => S-Substituted L-cysteine + Glycine. R-S-Cysteinylglycine + H2O <=> S-Substituted L-cysteine + Glycine (R04951, EC 3.4.11.1, 3.4.11.2, 3.4.11.23, 3.4.13.-). Catalysed by leucyl aminopeptidase: pepA; aminopeptidase N: pepN; dipeptidase D: pepD; PepB aminopeptidase: pepB.
* NADP+ => NADPH. Isocitrate + NADP+ <=> 2-Oxoglutarate + CO2 + NADPH + H+ (R00267, EC 1.1.1.42). Catalysed by isocitrate dehydrogenase: icd (PEC302110_18710).
* NADP+ => NADPH. 6-Phospho-D-gluconate + NADP+ <=> D-Ribulose 5-phosphate + CO2 + NADPH + H+ (R01528, EC 1.1.1.44). Catalysed by 6-phosphogluconate dehydrogenase: gndA (PEC302110_12850).
* NADP+ => NADPH. beta-D-Glucose 6-phosphate + NADP+ <=> D-Glucono-1,5-lactone 6-phosphate + NADPH + H+ (R02736, EC 1.1.1.363, 1.1.1.49). Catalysed by glucose-6-phosphate 1-dehydrogenase: zwf (PEC302110_18320).
* L-Ornithine => Putrescine. L-Ornithine <=> Putrescine + CO2 (R00670, EC 4.1.1.17). Catalysed by ornithine decarboxylase: speF (PEC302110_08580).

This pathway is Glutathione metabolism - Pectobacterium araliae.
KEGG pathway parl00480
Class: Metabolism > Metabolism of other amino acids

Modules complete in this genome:
* Glutathione biosynthesis, glutamate => glutathione (M00118)
